# DNA replication - Paraburkholderia fungorum
KEGG pathway bfn03030
Organism: Paraburkholderia fungorum (Prokaryotes > Bacteria > Betaproteobacteria > Paraburkholderia)
Projected from a reference pathway through KEGG orthologs, so not all of it need apply to this organism.
Class: Genetic Information Processing > Replication and repair

[Genes]
OI25_2348: exonuclease, DNA polymerase III, epsilon subunit family domain protein [K02342; EC 2.7.7.7]
dnaQ (OI25_2552): DNA polymerase III, epsilon subunit [K02342; EC 2.7.7.7]
dnaE (OI25_508): DNA polymerase III, alpha subunit [K02337; EC 2.7.7.7]
dnaX (OI25_3374): DNA polymerase III, subunit gamma and tau [K02343; EC 2.7.7.7]
holB (OI25_3537): DNA polymerase III, delta' subunit [K02341; EC 2.7.7.7]
holA (OI25_2035): DNA polymerase III, delta subunit [K02340; EC 2.7.7.7]
OI25_745: DNA polymerase III chi subunit, HolC family protein [K02339; EC 2.7.7.7]
dnaN (OI25_1457): DNA polymerase III, beta subunit [K02338; EC 2.7.7.7]
dnaB (OI25_3338): replicative DNA helicase [K02314; EC 5.6.2.3]
dnaG (OI25_5232): DNA primase [K02316; EC 2.7.7.101]
ssb (OI25_1092): single-stranded DNA-binding family protein [K03111]
OI25_2553: RNase H family protein [K03469; EC 3.1.26.4]
OI25_3158: ribonuclease HII family protein [K03470; EC 3.1.26.4]
polA (OI25_5245): DNA polymerase I [K02335; EC 2.7.7.7]
ligA (OI25_3138): DNA ligase, NAD-dependent [K01972; EC 6.5.1.2]
